A KEGG organism pathway
Organism: Glutamicibacter creatinolyticus (Prokaryotes > Bacteria > Actinomycetota > Glutamicibacter)
Derived from the reference map by orthology, which does not show that the pathway is active here.

Reaction sequence 1
1. L-Glutamate => N-Acetyl-L-glutamate. Acetyl-CoA + L-Glutamate <=> CoA + N-Acetyl-L-glutamate (R00259, EC 2.3.1.1). Catalysed by amino-acid N-acetyltransferase: argA (GcLGCM259_0102); glutamate N-acetyltransferase / amino-acid N-acetyltransferase: argJ (GcLGCM259_0927).
2. N-Acetyl-L-glutamate => N-Acetyl-L-glutamate 5-phosphate. ATP + N-Acetyl-L-glutamate <=> ADP + N-Acetyl-L-glutamate 5-phosphate (R02649, EC 2.7.2.8). Catalysed by acetylglutamate kinase: argB (GcLGCM259_0928).
3. N-Acetyl-L-glutamate 5-phosphate => N-Acetyl-L-glutamate 5-semialdehyde. N-Acetyl-L-glutamate 5-semialdehyde + Orthophosphate + NADP+ <=> N-Acetyl-L-glutamate 5-phosphate + NADPH + H+ (R03443, EC 1.2.1.38). Catalysed by N-acetyl-gamma-glutamyl-phosphate reductase: argC (GcLGCM259_0926).
4. N-Acetyl-L-glutamate 5-semialdehyde => N-Acetylornithine. N-Acetylornithine + 2-Oxoglutarate <=> N-Acetyl-L-glutamate 5-semialdehyde + L-Glutamate (R02283, EC 2.6.1.11). Catalysed by acetylornithine/N-succinyldiaminopimelate aminotransferase: argD (GcLGCM259_0929).
5. N-Acetylornithine => L-Ornithine. N-Acetylornithine + H2O <=> Acetate + L-Ornithine (R00669, EC 3.5.1.16). Catalysed by acetylornithine deacetylase: GcLGCM259_1325. Alternatively: N-Acetylornithine + L-Glutamate <=> L-Ornithine + N-Acetyl-L-glutamate (R02282, EC 2.3.1.35). Catalysed by glutamate N-acetyltransferase / amino-acid N-acetyltransferase: argJ.

Reaction sequence 2
1. Carbamoyl phosphate + L-Ornithine => L-Citrulline. Carbamoyl phosphate + L-Ornithine <=> Orthophosphate + L-Citrulline (R01398, EC 2.1.3.3). Catalysed by ornithine carbamoyltransferase: argF (GcLGCM259_0930).
2. L-Citrulline + L-Aspartate => N-(L-Arginino)succinate. ATP + L-Citrulline + L-Aspartate <=> AMP + Diphosphate + N-(L-Arginino)succinate (R01954, EC 6.3.4.5). Catalysed by argininosuccinate synthase: argG (GcLGCM259_1765).
3. N-(L-Arginino)succinate => L-Arginine + Fumarate. N-(L-Arginino)succinate <=> Fumarate + L-Arginine (R01086, EC 4.3.2.1). Catalysed by argininosuccinate lyase: argH (GcLGCM259_0934).

Reaction sequence 3 (genes listed for only part of it)
1. Ammonia => L-Glutamine. ATP + L-Glutamate + Ammonia <=> ADP + Orthophosphate + L-Glutamine (R00253, EC 6.3.1.2). Catalysed by glutamine synthetase: glnA_1 (GcLGCM259_1823), GcLGCM259_1826.
2. L-Glutamine => Carbamoyl phosphate. 2 ATP + L-Glutamine + HCO3- + H2O <=> 2 ADP + Orthophosphate + L-Glutamate + Carbamoyl phosphate (R00575, EC 6.3.5.5). Catalysed by carbamoyl-phosphate synthase large subunit: carB (GcLGCM259_1482); carbamoyl-phosphate synthase small subunit: carA (GcLGCM259_1483).
3. Carbamoyl phosphate => L-Citrulline. Reaction R01398 (argF), as in step 1 of reaction sequence 2.
4. L-Citrulline => N-(L-Arginino)succinate. Reaction R01954 (argG), as in step 2 of reaction sequence 2.
5. N-(L-Arginino)succinate => L-Arginine. Reaction R01086 (argH), as in step 3 of reaction sequence 2.
6. L-Arginine => CO2 + Ammonia. Reaction R13308. No gene is listed for this step.

Further reactions
  N-Acetyl-L-citrulline => L-Citrulline. N-Acetyl-L-citrulline + H2O <=> Acetate + L-Citrulline (R09107, EC 3.5.1.16). Catalysed by acetylornithine deacetylase: GcLGCM259_1325.
  L-Glutamate <=> Ammonia. L-Glutamate + NAD+ + H2O <=> 2-Oxoglutarate + Ammonia + NADH + H+ (R00243, EC 1.4.1.2). Catalysed by glutamate dehydrogenase: gdh (GcLGCM259_1859).
  L-Glutamate <=> Ammonia. L-Glutamate + NADP+ + H2O <=> 2-Oxoglutarate + Ammonia + NADPH + H+ (R00248, EC 1.4.1.4). Catalysed by glutamate dehydrogenase (NADP+): GcLGCM259_2212.
  L-Arginine <=> L-Citrulline. L-Arginine + H2O <=> L-Citrulline + Ammonia (R00552, EC 3.5.3.6). Catalysed by arginine deiminase: arcA (GcLGCM259_2647).
  L-Glutamine => Ammonia. L-Glutamine + H2O <=> L-Glutamate + Ammonia (R00256, EC 3.5.1.2, 6.3.5.5). Catalysed by glutaminase: glsA1 (GcLGCM259_2580); carbamoyl-phosphate synthase large subunit: carB; carbamoyl-phosphate synthase small subunit: carA; phosphoribosylformylglycinamidine synthase subunit PurQ / glutaminase: purQ (GcLGCM259_0255).
  2-Oxoglutarate => L-Glutamate. L-Alanine + 2-Oxoglutarate <=> Pyruvate + L-Glutamate (R00258, EC 2.6.1.2). Catalysed by alanine-synthesizing transaminase: GcLGCM259_2003.
  2-Oxoglutarate => L-Glutamate. L-Aspartate + 2-Oxoglutarate <=> Oxaloacetate + L-Glutamate (R00355, EC 2.6.1.1). Catalysed by aspartate aminotransferase: GcLGCM259_2104.

This pathway is Arginine biosynthesis - Glutamicibacter creatinolyticus.
KEGG pathway gcr00220
Class: Metabolism > Amino acid metabolism

Modules complete in this genome
  Ornithine biosynthesis, glutamate => ornithine (M00028)
  Arginine biosynthesis, ornithine => arginine (M00844)
